# Solute transport > carrier-mediated transport > BART superfamily > AEC family > auxin transporter (PILS)

Organism: Zoysia japonica ssp. nagirizaki
Source: MapMan bin assignment (PLAZA 5.0)

Genes assigned to this bin (12):
- Zjn_sc00001.1.g12560.1.am.mk
- Zjn_sc00003.1.g13690.1.am.mk
- Zjn_sc00008.1.g09270.1.sm.mkhc
- Zjn_sc00009.1.g08480.1.am.mkhc
- Zjn_sc00017.1.g00950.1.sm.mk
- Zjn_sc00018.1.g01720.1.sm.mk
- Zjn_sc00037.1.g01920.1.am.mk
- Zjn_sc00041.1.g02070.1.sm.mkhc
- Zjn_sc00125.1.g00140.1.sm.mkhc
- Zjn_sc00135.1.g00830.1.am.mk
- Zjn_sc00135.1.g00850.1.am.mk
- Zjn_sc00165.1.g00050.1.sm.mkhc

Identifier: 24.2.5.2.2
Parent bin: Solute transport > carrier-mediated transport > BART superfamily > AEC family
